Organism: Eragrostis curvula
Source: MapMan bin assignment (PLAZA 5.0)

Genes assigned to this bin (1):
- EJB05_18819

MapMan bin: Amino acid metabolism > biosynthesis > glutamate family > glutamate-derived amino acids > proline > main pathway > pyrroline-5-carboxylate reductase
Identifier: 4.1.1.1.4.1.2
Parent bin: Amino acid metabolism > biosynthesis > glutamate family > glutamate-derived amino acids > proline > main pathway
